Organism: Magnolia biondii
Source: MapMan bin assignment (PLAZA 5.0)

Genes assigned to this bin (2):
- MBI08_g44099_MAGBIO
- MBI08_g43995_MAGBIO

MapMan bin: Multi-process regulation > G-protein-dependent signalling > G-protein signalling regulator (RGS1)
Identifier: 27.9.3
Parent bin: Multi-process regulation > G-protein-dependent signalling
